CMP-3-deoxy-D-manno-octulosonate biosynthesis in Chryseobacterium rhizoplanae

Class: Nucleotide-sugar biosynthesis. Proteins placed by automatic annotation (unreviewed entries).

Sub-pathway: CMP-3-deoxy-D-manno-octulosonate from 3-deoxy-D-manno-octulosonate and CTP
Step 1 of 1: 3-deoxy-manno-octulosonate cytidylyltransferase (EC 2.7.7.38). Genes: kdsB (SAMN06265171_10464, A0A521D0G3)
  3-deoxy-alpha-D-manno-oct-2-ulosonate + CTP = CMP-3-deoxy-beta-D-manno-octulosonate + diphosphate [RHEA:23448]
